Isoprenoid biosynthesis in Parvimonas micra KCOM 1535 ChDC B708

Genome GCF_000800295.1 (Tissierellia); 8 of 18 orthologous groups present.

- GpsA, Glycerol-3-phosphate dehydrogenase (COG0240; EC 1.1.1.94): NW74_RS00335 (WP_041953221.1, 319 aa)
- LldD, Isopentenyl-diphosphate delta-isomerase (COG1304; EC 5.3.3.2): NW74_RS00220 (WP_041953183.1, 338 aa)
- IspA, Geranylgeranyl pyrophosphate synthase (COG0142; EC 2.5.1.10): NW74_RS05830 (WP_041954377.1, 282 aa)
- IspD, 2-C-methyl-D-erythritol 4-phosphate cytidylyltransferase (COG1211; EC 2.7.7.60): NW74_RS04235 (WP_029949092.1, 235 aa), NW74_RS04355 (WP_041954033.1, 228 aa)
- IspE, 4-diphosphocytidyl-2-C-methyl-D-erythritol 2-phosphate synthase (COG1947; EC 2.7.1.148): NW74_RS06345 (WP_041954523.1, 279 aa)
- IspF, 2-C-methyl-D-erythritol 2,4-cyclodiphosphate synthase (COG0245; EC 4.6.1.12): NW74_RS04350 (WP_041954030.1, 157 aa)
- IspG, 4-hydroxy-3-methylbut-2-enyl diphosphate synthase IspG/GcpE (COG0821; EC 1.17.7.1;EC 1.17.7.3): NW74_RS04380 (WP_041954041.1, 351 aa)
- IspH, 4-Hydroxy-3-methylbut-2-enyl diphosphate reductase IspH (COG0761; EC 1.17.7.4): NW74_RS04445 (WP_004833251.1, 674 aa)
Not found in this genome: GlpA (COG0578), DAK1 (COG2376), GldA (COG0371), PksG (COG3425), HMG1 (COG1257), ERG12 (COG1577), ERG8 (COG3890), MVD1 (COG3407), Idi (COG1443), Dxr (COG0743)
